Teichoic acid biosynthesis in Thermoanaerobacter siderophilus SR4

Class: Cell wall biogenesis. Proteins placed by automatic annotation (unreviewed entries).

Member: N-acetylglucosaminyldiphosphoundecaprenol N-acetyl-beta-D-mannosaminyltransferase (EC 2.4.1.187). Genes: ThesiDRAFT1_0664 (I8R2R3)
  UDP-N-acetyl-alpha-D-mannosamine + N-acetyl-alpha-D-glucosaminyl-di-trans,octa-cis-undecaprenyl diphosphate = N-acetyl-beta-D-mannosaminyl-(1->4)-N-acetyl-alpha-D-glucosaminyl di-trans,octa-cis-undecaprenyl diphosphate + UDP + H(+) [RHEA:16053]
